A KEGG organism pathway
Organism: Schlesneria sp. DSM 10557 (Prokaryotes > Bacteria > Planctomycetota > Schlesneria)
Projected from a reference pathway through KEGG orthologs, so not all of it need apply to this organism.
Only part of this genome's gene assignments is listed here.

Reactions:
* L-Selenocysteine => L-Alanine + Hydrogen selenide. L-Selenocysteine + Reduced acceptor <=> Hydrogen selenide + L-Alanine + Acceptor (R03599, EC 4.4.1.16). Catalysed by cysteine desulfurase / selenocysteine lyase: QJS52_05875.
* Selenohomocysteine => L-Selenomethionine. Selenohomocysteine + 5-Methyltetrahydropteroyltri-L-glutamate <=> L-Selenomethionine + Tetrahydropteroyltri-L-glutamate (R09365, EC 2.1.1.13, 2.1.1.14). Catalysed by 5-methyltetrahydrofolate--homocysteine methyltransferase: metH (QJS52_02300); 5-methyltetrahydropteroyltriglutamate--homocysteine methyltransferase: metE (QJS52_13380).
* L-Selenomethionine => Selenomethionyl-tRNA(Met). ATP + L-Selenomethionine + tRNA(Met) <=> AMP + Diphosphate + Selenomethionyl-tRNA(Met) (R04773, EC 6.1.1.10). Catalysed by methionyl-tRNA synthetase: metG (QJS52_02660).

This pathway is Selenocompound metabolism - Schlesneria sp. DSM 10557.
KEGG pathway schl00450
Class: Metabolism > Metabolism of other amino acids
